A KEGG organism pathway
Organism: Pantoea eucalypti (Prokaryotes > Bacteria > Enterobacteria > Pantoea)
Genes are placed on KEGG's reference pathway by orthology. The organism may not use every step.

Genes:
rpoB (EE896_17990): DNA-directed RNA polymerase subunit beta [K03043; EC 2.7.7.6]
rpoC (EE896_17985): DNA-directed RNA polymerase subunit beta' [K03046; EC 2.7.7.6]
rpoA (EE896_02250): DNA-directed RNA polymerase subunit alpha [K03040; EC 2.7.7.6]
rpoZ (EE896_00515): DNA-directed RNA polymerase subunit omega [K03060; EC 2.7.7.6]

The pathway described above: RNA polymerase - Pantoea eucalypti
KEGG pathway pey03020
Class: Genetic Information Processing > Transcription
